Tetrahydrofolate biosynthesis in Massilia horti

Class: Cofactor biosynthesis. Proteins placed by automatic annotation (unreviewed entries).

Sub-pathway: 7,8-dihydrofolate from 2-amino-4-hydroxy-6-hydroxymethyl-7,8-dihydropteridine diphosphate and 4-aminobenzoate
Step 1 of 2: dihydropteroate synthase (EC 2.5.1.15). Genes: folP (E4O92_20670, A0A4Y9STU8)
  (7,8-dihydropterin-6-yl)methyl diphosphate + 4-aminobenzoate = 7,8-dihydropteroate + diphosphate [RHEA:19949]
Step 2 of 2: tetrahydrofolate synthase (EC 6.3.2.17); dihydrofolate synthase (EC 6.3.2.12). Genes: folC (E4O92_05985, A0A4Y9T2B0)
  (6S)-5,6,7,8-tetrahydrofolyl-(gamma-L-Glu)(n) + L-glutamate + ATP = (6S)-5,6,7,8-tetrahydrofolyl-(gamma-L-Glu)(n+1) + ADP + phosphate + H(+) [RHEA:10580]
  7,8-dihydropteroate + L-glutamate + ATP = 7,8-dihydrofolate + ADP + phosphate + H(+) [RHEA:23584]
  (6R)-5,10-methylenetetrahydrofolyl-(gamma-L-Glu)(n) + L-glutamate + ATP = (6R)-5,10-methylenetetrahydrofolyl-(gamma-L-Glu)(n+1) + ADP + phosphate + H(+) [RHEA:51912]
  10-formyltetrahydrofolyl-(gamma-L-Glu)(n) + L-glutamate + ATP = 10-formyltetrahydrofolyl-(gamma-L-Glu)(n+1) + ADP + phosphate + H(+) [RHEA:51904]

Sub-pathway: 5,6,7,8-tetrahydrofolate from 7,8-dihydrofolate
Step 1 of 1: dihydrofolate reductase (EC 1.5.1.3). Genes: E4O92_08895 (A0A4Y9T0L7)
  (6S)-5,6,7,8-tetrahydrofolate + NADP(+) = 7,8-dihydrofolate + NADPH + H(+) [RHEA:15009]

Not placed at a step:
Other members. Genes: folK (E4O92_07360, A0A4Y9T2F7)
